NAD(+) biosynthesis in Fibrella aestuarina BUZ 2

Class: Cofactor biosynthesis. Proteins placed by automatic annotation (unreviewed entries).

Sub-pathway: iminoaspartate from L-aspartate (oxidase route)
Step 1 of 1: L-aspartate oxidase (EC 1.4.3.16). Genes: FAES_5054 (I0KG00)
  L-aspartate + O2 = iminosuccinate + H2O2 [RHEA:25876]

Sub-pathway: quinolinate from L-kynurenine
Step 2 of 3: kynureninase (EC 3.7.1.3). Genes: kynU (FAES_2741, I0K9E7)
  L-kynurenine + H2O = anthranilate + L-alanine + H(+) [RHEA:16813]
  3-hydroxy-L-kynurenine + H2O = 3-hydroxyanthranilate + L-alanine + H(+) [RHEA:25143]

Sub-pathway: quinolinate from iminoaspartate
Step 1 of 1: quinolinate synthase (EC 2.5.1.72). Genes: nadA (FAES_5070, I0KG16)
  iminosuccinate + dihydroxyacetone phosphate = quinolinate + phosphate + 2 H2O + H(+) [RHEA:25888]

Sub-pathway: nicotinate D-ribonucleotide from quinolinate
Step 1 of 1: nicotinate-nucleotide diphosphorylase (carboxylating) (EC 2.4.2.19). Genes: FAES_5072 (I0KG18)
  nicotinate beta-D-ribonucleotide + CO2 + diphosphate = quinolinate + 5-phospho-alpha-D-ribose 1-diphosphate + 2 H(+) [RHEA:12733]

Sub-pathway: deamido-NAD(+) from nicotinate D-ribonucleotide
Step 1 of 1: nicotinate-nucleotide adenylyltransferase (EC 2.7.7.18). Genes: nadD (FAES_4989, I0KFT5)
  nicotinate beta-D-ribonucleotide + ATP + H(+) = deamido-NAD(+) + diphosphate [RHEA:22860]

Sub-pathway: NAD(+) from deamido-NAD(+) (L-Gln route)
Step 1 of 1: NAD(+) synthase (glutamine-hydrolyzing) (EC 6.3.5.1). Genes: nadE (FAES_2469, I0K8M5)
  deamido-NAD(+) + L-glutamine + ATP + H2O = L-glutamate + AMP + diphosphate + NAD(+) + H(+) [RHEA:24384]
